superpathway of L-lysine, L-threonine and L-methionine biosynthesis II

Organism: Brassica rapa FPsc
Source: Brapa_FPscCyc table of 20180702 (computationally predicted pathway/genome database)
The source copy stores no step order; order and directions below are inferred from shared metabolites.

Identifier: PWY-724
Pathway class: Amino Acid Biosynthesis
Sub-pathways: L-lysine biosynthesis VI; L-homoserine biosynthesis; L-methionine biosynthesis II; L-threonine biosynthesis
Evidence in the reference record: computational

Summary (from the reference record of this pathway):
Summary from MetaCyc: Unlike the microbial aspartate superpathway where O-succinyl-homoserine is the intermediate for methionine biosynthesis from homoserine whereas O-phospho-homoserine is the intermediate for threonine biosynthesis (see superpathway of L-lysine, L-threonine and L-methionine biosynthesis I), plants utilize O-phospho-homoserine for the synthesis of both methionine and threonine. Thus in the plant aspartate superpathway O-phospho-homoserine is the branching point for methione and threonine biosynthesis, whereas in the microbial super pathway homoserine is the branching point.

Reactions in order:
[L-homoserine biosynthesis]
1. L-aspartate + ATP => L-aspartyl-4-phosphate + ADP (EC 2.7.2.4; ASPARTATEKIN-RXN)
   enzyme: aspartate kinase, encoded by Brara.A01068, Brara.B00483, Brara.B01352, Brara.C00602, Brara.I02734, Brara.J02103
2. L-aspartyl-4-phosphate + NADPH + H+ <=> L-aspartate 4-semialdehyde + phosphate + NADP+ (EC 1.2.1.11; ASPARTATE-SEMIALDEHYDE-DEHYDROGENASE-RXN)
   enzyme: aspartate-semialdehyde dehydrogenase, encoded by Brara.F01004, Brara.H02557
3. L-aspartate 4-semialdehyde + NAD(P)H + H+ => L-homoserine + NAD(P)+ (EC 1.1.1.3; HOMOSERDEHYDROG-RXN)
   enzyme: homoserine dehydrogenase, encoded by Brara.A01068, Brara.I02734, Brara.J01527
[L-methionine biosynthesis II]
4. L-homoserine + ATP => H+ + O-phospho-L-homoserine + ADP (EC 2.7.1.39; HOMOSERKIN-RXN)
   enzyme: homoserine kinase, encoded by Brara.F02562, Brara.G00278, Brara.I01018
5. L-cysteine + O-phospho-L-homoserine => L-cystathionine + phosphate (EC 2.5.1.48; CYSPH-RXN)
   enzyme: cystathionine γ-synthase, encoded by Brara.C02959, Brara.E03611, Brara.J01960
6. L-cystathionine => 2-aminoprop-2-enoate + L-homocysteine (EC 4.4.1.8; RXN-15131)
   enzyme: cystathionine β-lyase, encoded by Brara.A01370, Brara.A01371, Brara.C04694, Brara.F00016, Brara.I03960, Brara.I04240, Brara.K01049, Brara.K01103
7. 2-aminoprop-2-enoate => 2-iminopropanoate (RXN-15124; spontaneous)
8. 2-iminopropanoate + H2O => pyruvate + ammonium (EC 3.5.99.10; RXN-15127; spontaneous)
   enzyme: 2-iminopropanoate deaminase, encoded by Brara.A02824, Brara.C03789, Brara.E02166
9. L-homocysteine + S-methyl-L-methionine => 2 L-methionine + H+ (EC 2.1.1.10; MMUM-RXN)
   enzyme: homocysteine S-methyltransferase, encoded by Brara.D00015, Brara.E01993, Brara.F03307, Brara.I04378
   follows step 6
10. S-adenosyl-L-methionine + L-homocysteine => L-methionine + S-adenosyl-L-homocysteine + H+ (EC 2.1.1.10; HOMOCYSTEINE-S-METHYLTRANSFERASE-RXN)
   enzyme: S-adenosyl-L-methionine:L-homocysteine S-methyltransferase, encoded by Brara.F03307, Brara.I04378
   follows step 6
11. 5-methyltetrahydropteroyl tri-L-glutamate + L-homocysteine => tetrahydropteroyl tri-L-glutamate + L-methionine (EC 2.1.1.14; HOMOCYSMET-RXN)
   enzyme: cobalamin-independent homocysteine transmethylase, encoded by Brara.B00738, Brara.C00790, Brara.C03035, Brara.J01768, Brara.J01769, Brara.J01531
   follows step 6
[L-lysine biosynthesis VI]
12. pyruvate + L-aspartate 4-semialdehyde => (2S,4S)-4-hydroxy-2,3,4,5-tetrahydrodipicolinate + H2O + H+ (EC 4.3.3.7; DIHYDRODIPICSYN-RXN)
   enzyme: 4-hydroxy-tetrahydrodipicolinate synthase, encoded by Brara.D00133, Brara.D02741, Brara.E00506, Brara.I04199
   follows step 2
13. (2S,4S)-4-hydroxy-2,3,4,5-tetrahydrodipicolinate + NAD(P)H + H+ => (S)-2,3,4,5-tetrahydrodipicolinate + NAD(P)+ + H2O (EC 1.17.1.8; RXN-14014)
   enzyme: 4-hydroxy-tetrahydrodipicolinate reductase, encoded by Brara.C01444, Brara.C02240, Brara.D02673
14. (S)-2,3,4,5-tetrahydrodipicolinate + L-glutamate + H2O + H+ <=> L,L-diaminopimelate + 2-oxoglutarate (EC 2.6.1.83; RXN-7737)
   enzyme: L,L-diaminopimelate aminotransferase, encoded by Brara.A00436, Brara.C04084, Brara.H01251
15. L,L-diaminopimelate => meso-diaminopimelate (EC 5.1.1.7; DIAMINOPIMEPIM-RXN)
   enzyme: diaminopimelate epimerase, encoded by Brara.E00766, Brara.G01601, Brara.I03647
16. meso-diaminopimelate + H+ => L-lysine + CO2 (EC 4.1.1.20; DIAMINOPIMDECARB-RXN)
   enzyme: diaminopimelate decarboxylase, encoded by Brara.C00488, Brara.J02195, Brara.K01009
[L-threonine biosynthesis]
17. O-phospho-L-homoserine + H2O => phosphate + L-threonine (EC 4.2.3.1; THRESYN-RXN)
   enzyme: threonine synthase, encoded by Brara.A00757, Brara.B02044, Brara.H01430, Brara.I01118
   follows step 4

Genes (56): Brara.A01068, Brara.B00483, Brara.B01352, Brara.C00602, Brara.I02734, Brara.J02103, Brara.F01004, Brara.H02557, Brara.J01527, Brara.F02562, Brara.G00278, Brara.I01018, Brara.C02959, Brara.E03611, Brara.J01960, Brara.A01370, Brara.A01371, Brara.C04694, Brara.F00016, Brara.I03960, Brara.I04240, Brara.K01049, Brara.K01103, Brara.A02824, Brara.C03789, Brara.E02166, Brara.D00015, Brara.E01993, Brara.F03307, Brara.I04378, Brara.B00738, Brara.C00790, Brara.C03035, Brara.J01768, Brara.J01769, Brara.J01531, Brara.D00133, Brara.D02741, Brara.E00506, Brara.I04199, Brara.C01444, Brara.C02240, Brara.D02673, Brara.A00436, Brara.C04084, Brara.H01251, Brara.E00766, Brara.G01601, Brara.I03647, Brara.C00488, Brara.J02195, Brara.K01009, Brara.A00757, Brara.B02044, Brara.H01430, Brara.I01118
